Organism: Populus trichocarpa
Source: MapMan bin assignment (PLAZA 5.0)

Genes assigned to this bin (4):
- LOC18099647 (protein TIME FOR COFFEE)
- LOC7457865 (protein TIME FOR COFFEE)
- LOC7459029 (protein TIME FOR COFFEE)
- LOC7480039 (protein TIME FOR COFFEE)

MapMan bin: Multi-process regulation > circadian clock system > circadian clock regulator (TIC)
Identifier: 27.1.7
Parent bin: Multi-process regulation > circadian clock system
